Pentose and glucuronate interconversions - Candidatus Accumulibacter phosphatis
KEGG pathway app00040
Organism: Candidatus Accumulibacter phosphatis (Prokaryotes > Bacteria > Betaproteobacteria > Accumulibacter)
Genes are placed on KEGG's reference pathway by orthology. The organism may not use every step.
Class: Metabolism > Carbohydrate metabolism

Reactions
* UDP-glucose <=> UDP-glucuronate. UDP-glucose + H2O + 2 NAD+ <=> UDP-glucuronate + 2 NADH + 2 H+ (R00286, EC 1.1.1.22). Catalysed by UDPglucose 6-dehydrogenase: CAP2UW1_3291.
* D-Glucose 1-phosphate => UDP-glucose. UTP + D-Glucose 1-phosphate <=> Diphosphate + UDP-glucose (R00289, EC 2.7.7.9). Catalysed by UTP--glucose-1-phosphate uridylyltransferase: CAP2UW1_3404.
* D-Ribulose 5-phosphate <=> D-Xylulose 5-phosphate (R01529, EC 5.1.3.1). Catalysed by ribulose-phosphate 3-epimerase: CAP2UW1_1173.
* D-Ribulose 1-phosphate <=> Glycerone phosphate + Glycolaldehyde (R12696, EC 4.1.2.17). Catalysed by L-fuculose-phosphate aldolase: CAP2UW1_2721.

Compounds on the reference map, across all species
Pyruvate; 2-Oxoglutarate; UDP-glucose; D-Glucose 1-phosphate; Glycerone phosphate; Glycerol; UDP-glucuronate; D-Xylose; D-Glucuronate; D-Ribulose 5-phosphate; 2-Dehydro-3-deoxy-D-gluconate; D-Arabinose; D-Xylulose 5-phosphate; L-Arabinose; Glycolaldehyde; D-Ribulose; D-Xylulose; L-Xylulose; D-Galacturonate; Xylitol; 2,5-Dioxopentanoate; Pectate; Ribitol; D-Lyxose; D-Xylonate; L-Ribulose; D-Mannonate; L-Arabitol; D-Tagaturonate; 3-Dehydro-L-gulonate; Pectin; CDP-ribitol; L-Gulonate; D-Altronate; D-Fructuronate; D-Ribitol 5-phosphate; L-Ribulose 5-phosphate; L-Lyxose; D-Arabitol; D-Xylonolactone; Digalacturonate; L-Glyceraldehyde; D-Xylono-1,4-lactone; beta-D-Glucuronoside; L-Xylulose 5-phosphate; 2-Dehydro-3-deoxy-D-xylonate; 5-Dehydro-4-deoxy-D-glucuronate; (4S)-4,6-Dihydroxy-2,5-dioxohexanoate; (4R,5S)-4,5,6-Trihydroxy-2,3-dioxohexanoate; D-Glucuronate 1-phosphate; L-Xylonate; L-Lyxonate; 4-(4-Deoxy-alpha-D-gluc-4-enuronosyl)-D-galacturonate; L-Xylulose 1-phosphate; 3-Dehydro-L-gulonate 6-phosphate; L-Galactonate; 2-Dehydro-3-deoxy-L-galactonate; D-Ribulose 1-phosphate; 4-Deoxy-L-threo-hex-4-enopyranuronate

Related pathways
* Glycolysis / Gluconeogenesis; Citrate cycle (TCA cycle); Pentose phosphate pathway; Galactose metabolism; Starch and sucrose metabolism; Amino sugar and nucleotide sugar metabolism; Glycerolipid metabolism; Inositol phosphate metabolism; Riboflavin metabolism
